Vesicle trafficking > endocytic trafficking > ESCRT-mediated sorting > ESCRT-III complex > associated component FREE1
Spirodela polyrhiza, MapMan bin assignment (PLAZA 5.0)

Identifier: 22.4.1.3.7
Parent bin: Vesicle trafficking > endocytic trafficking > ESCRT-mediated sorting > ESCRT-III complex

Genes assigned to this bin (1):
- Spipo1G0068100
